A KEGG organism pathway
Organism: Alcaligenes aquatilis (Prokaryotes > Bacteria > Betaproteobacteria > Alcaligenes)
The steps and any description are KEGG's general ones. This genome's genes are matched to them by orthology.
Only part of this genome's gene assignments is listed here.

Reactions
* Chorismate <=> Isochorismate (R01717, EC 5.4.4.2). Catalysed by isochorismate synthase: D3M96_01285.
* Isochorismate => (2S,3S)-2,3-Dihydro-2,3-dihydroxybenzoate. Isochorismate + H2O <=> (2S,3S)-2,3-Dihydro-2,3-dihydroxybenzoate + Pyruvate (R03037, EC 3.3.2.1). Catalysed by bifunctional isochorismate lyase / aryl carrier protein: D3M96_01280.
* (2S,3S)-2,3-Dihydro-2,3-dihydroxybenzoate => 2,3-Dihydroxybenzoate. (2S,3S)-2,3-Dihydro-2,3-dihydroxybenzoate + NAD+ <=> 2,3-Dihydroxybenzoate + NADH + H+ (R01505, EC 1.3.1.28). Catalysed by 2,3-dihydro-2,3-dihydroxybenzoate dehydrogenase: D3M96_01275.
* 2,3-Dihydroxybenzoate => Enterochelin. 6 ATP + 3 2,3-Dihydroxybenzoate + 3 L-Serine <=> Enterochelin + 6 AMP + 6 Diphosphate (R07644, EC 6.3.2.14). Catalysed by bifunctional isochorismate lyase / aryl carrier protein: D3M96_01280; 2,3-dihydroxybenzoate---[aryl-carrier protein] ligase: entE (D3M96_01310); L-serine---[L-seryl-carrier protein] ligase: D3M96_01300.

Name of this pathway: Biosynthesis of siderophore group nonribosomal peptides - Alcaligenes aquatilis
KEGG pathway aaqu01053
Class: Metabolism > Metabolism of terpenoids and polyketides
